Pantothenate/CoA biosynthesis in Mergibacter septicus 27517-4-I1

Genome GCF_003265225.1 (Gammaproteobacteria); 4 of 13 orthologous groups present.

- CoaA, Pantothenate kinase (COG1072; EC 2.7.1.33): CEP47_RS00055 (WP_261921030.1, 313 aa)
  (R)-pantothenate + ATP = (R)-4'-phosphopantothenate + ADP + H(+)
- CoaBC, Phosphopantothenoylcysteine synthetase (COG0452; EC 4.1.1.36;EC 6.3.2.5): CEP47_RS01355 (WP_261919768.1, 414 aa)
  N-[(R)-4-phosphopantothenoyl]-L-cysteine + H(+) = (R)-4'-phosphopantetheine + CO2; (R)-4'-phosphopantothenate + L-cysteine + CTP = N-[(R)-4-phosphopantothenoyl]-L-cysteine + CMP + diphosphate + H(+)
- CoaD, Phosphopantetheine adenylyltransferase (COG0669; EC 2.7.7.3): CEP47_RS00090 (WP_261919979.1, 164 aa)
  (R)-4'-phosphopantetheine + ATP + H(+) = 3'-dephospho-CoA + diphosphate
- CoaE, Dephospho-CoA kinase (COG0237; EC 2.7.1.24): CEP47_RS06735 (WP_261920347.1, 212 aa)
  3'-dephospho-CoA + ATP = ADP + CoA + H(+)
Not found in this genome: PanB (COG0413), PanE (COG1893), PanD (COG0853), GadA (COG0076), PanC (COG0414), aPPS (COG1701), PanK (COG5146), PoK (COG1829), CAB4 (COG1019)
